Pathway: Mismatch repair - Candidatus Phytoplasma ziziphi
KEGG pathway pzi03430
Organism: Candidatus Phytoplasma ziziphi (Prokaryotes > Bacteria > Mycoplasmatota > Phytoplasma)
Projected from a reference pathway through KEGG orthologs, so not all of it need apply to this organism.
Class: Genetic Information Processing > Replication and repair

## Genes
CWO85_02745: hypothetical protein [K03657; EC 5.6.2.4]
CWO85_01850: hypothetical protein [K03601; EC 3.1.11.6]
CWO85_00845: single-stranded DNA-binding protein [K03111]
CWO85_01830: single-stranded DNA-binding protein [K03111]
CWO85_03035: single-stranded DNA-binding protein [K03111]
CWO85_03215: DNA polymerase III subunit alpha [K02337; EC 2.7.7.7]
CWO85_01855: PolC-type DNA polymerase III [K03763; EC 2.7.7.7]
dnaN (CWO85_01365): DNA polymerase III subunit beta [K02338; EC 2.7.7.7]
dnaX (CWO85_00535): DNA polymerase III, subunit gamma and tau [K02343; EC 2.7.7.7]
CWO85_01800: DNA polymerase III subunit delta [K02340; EC 2.7.7.7]
CWO85_03540: DNA ligase (NAD(+)) LigA [K01972; EC 6.5.1.2]
CWO85_03030: DNA methyltransferase [K06223; EC 2.1.1.72]
